MapMan bin: Solute transport > carrier-mediated transport > DMT superfamily > NST-TPT group > nucleotide sugar transporter (URGT/UXT)
Species: Trifolium pratense
Database: MapMan bin assignment (PLAZA 5.0)
Identifier: 24.2.1.1.3
Parent bin: Solute transport > carrier-mediated transport > DMT superfamily > NST-TPT group

Genes assigned to this bin (7):
TPR.G26389, TPR.G8273, TPR.G17027, TPR.G16140, TPR.G6141, TPR.G21603, TPR.G2241
